# Photosynthesis > photophosphorylation > cytochrome b6/f complex > assembly > assembly factor (HCF153)

Organism: Hordeum vulgare
Source: MapMan bin assignment (PLAZA 5.0)

Genes assigned to this bin (1):
- Horvu_MOREX_3H01G641300

Identifier: 1.1.2.9.3
Parent bin: Photosynthesis > photophosphorylation > cytochrome b6/f complex > assembly
